Organism: Flammeovirga pectinis. Proteins placed by automatic annotation (unreviewed entries).

Sub-pathway: glutathione from L-cysteine and L-glutamate
Step 1 of 2: glutamate--cysteine ligase (EC 6.3.2.2). Genes: gshB (EI427_24770, A0A3S9PB73)
  L-cysteine + L-glutamate + ATP = gamma-L-glutamyl-L-cysteine + ADP + phosphate + H(+) [RHEA:13285]

Pathway: glutathione biosynthesis (sulfur metabolism) in Flammeovirga pectinis.
